# Protein processing in endoplasmic reticulum - Gordonia polyisoprenivorans
KEGG pathway gpo04141
Organism: Gordonia polyisoprenivorans (Prokaryotes > Bacteria > Actinomycetota > Gordonia)
Derived from the reference map by orthology, which does not show that the pathway is active here.
Class: Genetic Information Processing > Folding, sorting and degradation

[Genes]
GPOL_c26820: putative ATPase [K13525]
hsp90 (GPOL_174p01030): heat shock protein Hsp90 [K04079]
hsp20 (GPOL_c08880): heat shock protein Hsp20 [K13993]
GPOL_c44890: putative heat shock protein, Hsp20 family [K13993]
